Cell cycle organisation > mitosis and meiosis > meiotic recombination > DNA strand exchange > RAD51c-XRCC3 accessory DSB repair heterodimer
Allium sativum, MapMan bin assignment (PLAZA 5.0)

Identifier: 13.3.5.4.3
Parent bin: Cell cycle organisation > mitosis and meiosis > meiotic recombination > DNA strand exchange
Child terms with annotated genes: Cell cycle organisation > mitosis and meiosis > meiotic recombination > DNA strand exchange > RAD51c-XRCC3 accessory DSB repair heterodimer > component RAD51C (1); Cell cycle organisation > mitosis and meiosis > meiotic recombination > DNA strand exchange > RAD51c-XRCC3 accessory DSB repair heterodimer > component XRCC3 (1)

Cell cycle organisation > mitosis and meiosis > meiotic recombination > DNA strand exchange > RAD51c-XRCC3 accessory DSB repair heterodimer > component RAD51C (1):
Asa6G02635

Cell cycle organisation > mitosis and meiosis > meiotic recombination > DNA strand exchange > RAD51c-XRCC3 accessory DSB repair heterodimer > component XRCC3 (1):
Asa3G04488
